L-glutamate degradation I

Organism: Zea mays Oh43
Source: MaizeGDB_E2P2_Oh43 E2P2 pathway table (computationally predicted pathway/genome database)

Reactions in order:
1. L-glutamate + H2O + NAD+ => 2-oxoglutarate + ammonium + NADH + H+ (EC 1.4.1.2; GLUTAMATE-DEHYDROGENASE-RXN)
   enzyme: glutamate dehydrogenase, encoded by Zm00039ab043450, Zm00039ab061020

Genes (2): Zm00039ab043450, Zm00039ab061020

Identifier: GLUTAMATE-DEG1-PWY
Synonyms: GDH shunt
Pathway class: L-glutamate Degradation
Evidence in the reference record: computational

Summary (from the reference record of this pathway):
Plants have evolved to capture available carbon and nitrogen and to maintain the balance of the two to meet different needs of cells for carbon and nitrogen compounds. The ammonia assimilation cycle, involving glutamine synthetase and glutamate synthase, and the glutamate dehydrogenase shunt (GDH shunt) play important roles in the maintenance of carbon and nitrogen balance. The former stores extra nitrogen in the form of glutamate, the latter returns carbons in the amino acid back to carbon metabolism. Under severe carbon shortage conditions, glutamate is converted to 2-oxoglutarate via the GDH shunt. 2-oxoglutarate then enters the TCA cycle and carbon metabolism. Plants lacking the capability of operating the GDH shunt, such as the glutamate dehydrogenase null mutants, have inhibited growth, especially under stress when carbon metabolism is in intense demand[PMID 8643469]. The GDH shunt is also thought to provide a means in maintaining the internal glutamate concentration which was shown remarkably constant in Arabidopsis leaves. The only enzyme involved in the GDH shunt, glutamate dehydrogenase, is NADH-dependent and is located in the mitochondria.
